menaquinol-4 biosynthesis I in Minicystis rosea
Subsystem of Minicystis-rosea (paromita98/RECONSTRUCTION-OF-GENOME-SCALE-METABOLIC-MODEL), a genome-scale metabolic model of Minicystis rosea. It holds 3 reactions.

1. rxn04674 (rxn04674_c0), EC 2.1.1.163
   S-Adenosyl-L-methionine + Demethylphylloquinone -> H+ + S-Adenosyl-homocysteine + Vitamin K1  (cytosol)

2. S-adenosylmethione:2-demthylmenaquinole methyltransferase (menaquinone 8) (rxn08130_c0), EC 2.1.1.163
   S-Adenosyl-L-methionine + 2-Demethylmenaquinol 8 -> H+ + S-Adenosyl-homocysteine + Menaquinol 8  (cytosol)

3. RXN-9220 (rxn25456_c0), EC 2.1.1.163
   S-Adenosyl-L-methionine + 2-[(2E,6E,10E,14E,18E)-3,7,11,15,19,23-hexamethyltetracosa-2,6,10,14,18,22-hexaen-1-yl]naphthalene-1,4-diol -> H+ + S-Adenosyl-homocysteine + Menaquinol6  (cytosol)